(R)-mevalonate degradation in Rhodococcus erythropolis PR4

Class: Metabolic intermediate metabolism. Proteins placed by automatic annotation (unreviewed entries).

Sub-pathway: (S)-3-hydroxy-3-methylglutaryl-CoA from (R)-mevalonate
Step 1 of 1: hydroxymethylglutaryl-CoA reductase (EC 1.1.1.88). Genes: mvaA (RER_34980, C1A0S1)
  (R)-mevalonate + 2 NAD(+) + CoA = (3S)-3-hydroxy-3-methylglutaryl-CoA + 2 NADH + 2 H(+) [RHEA:14833]
